One subsystem of Path2Models BMID000000142417, a genome-scale metabolic model of Eremothecium cymbalariae (strain CBS 270.75 / DBVPG 7215 / KCTC 17166 / NRRL Y-17582): 25 reactions and 28 genes.
The model assigns no subsystems; reactions are grouped by the KEGG pathway of their KEGG reaction, so a group may be only a fragment of its pathway. Arrows are two-way because the pipeline did not curate directions.

1. Dolichyl-diphosphate phosphohydrolase, EC 3.6.1.43
   H2O + Dolichyl diphosphate <-> 2 H(+) + Dolichyl phosphate + phosphate  (intracellular)
   Genes: CAX4

2. GDPmannose:dolichyl-phosphate O-beta-D-mannosyltransferase, EC 2.4.1.83
   H(+) + GDP-alpha-D-mannose + Dolichyl phosphate <-> Dolichyl phosphate D-mannose + GDP(2-)  (intracellular)
   Genes: Ecym_8237 or DPM1

3. MNXR36298_i, EC 2.4.1.260
   Dolichyl phosphate + MNXM9273 <-> Dolichyl phosphate D-mannose + MNXM9265  (intracellular)
   Genes: ALG12

4. R06259_c, EC 2.4.1.259
   Dolichyl phosphate + MNXM9265 <-> Dolichyl phosphate D-mannose + MNXM9262  (intracellular)
   Genes: ALG9

5. R06258_c, EC 2.4.1.258
   Dolichyl phosphate + MNXM9262 <-> Dolichyl phosphate D-mannose + (alpha-D-Mannosyl)4-beta-D-mannosyl-diacetylchitobiosyldiphosphodolichol  (intracellular)
   Genes: ALG3

6. R06261_c, EC 2.4.1.261
   Dolichyl phosphate D-mannose + MNXM9273 <-> (alpha-D-Mannosyl)8-beta-D-mannosyl-diacetylchitobiosyldiphosphodolichol + Dolichyl phosphate  (intracellular)
   Genes: ALG9

7. R06262_c, EC 2.4.1.267
   Dolichyl phosphate + MNXM9336 <-> (alpha-D-Mannosyl)8-beta-D-mannosyl-diacetylchitobiosyldiphosphodolichol + Dolichyl beta-D-glucosyl phosphate  (intracellular)
   Genes: ALG6

8. UDPglucose:dolichyl-phosphate beta-D-glucosyltransferase, EC 2.4.1.117
   UDP + Dolichyl beta-D-glucosyl phosphate <-> UDP-D-glucose(2-) + Dolichyl phosphate  (intracellular)
   Genes: ALG5

9. UDP-N-acetyl-D-glucosamine:dolichyl-phosphate N-acetyl-D-glucosamine phosphotransferase, EC 2.7.8.15
   UDP-N-acetyl-alpha-D-glucosamine(2-) + Dolichyl phosphate <-> UMP(2-) + N-Acetyl-D-glucosaminyldiphosphodolichol  (intracellular)
   Genes: ALG7

10. UDP-N-acetyl-D-glucosamine:N-acetyl-D-glucosaminyl diphosphodolichol N-acetyl-D-glucosaminyltransferase, EC 2.4.1.141
   H(+) + UDP + N,N'-Diacetylchitobiosyldiphosphodolichol <-> UDP-N-acetyl-alpha-D-glucosamine(2-) + N-Acetyl-D-glucosaminyldiphosphodolichol  (intracellular)
   Genes: ALG14 or ALG13

11. CTP:dolichol O-phosphotransferase, EC 2.7.1.108
   2 H(+) + CDP + Dolichyl phosphate <-> CTP(3-) + Dolichol  (intracellular)
   Genes: SEC59

12. dolichyl-phosphate phosphohydrolase, EC 3.1.3.51
   H2O + Dolichyl phosphate <-> phosphate + Dolichol  (intracellular)
   Genes: SEC59

13. R06264_c, EC 2.4.1.-, 2.4.1.256
   Dolichyl phosphate + MNXM9308 <-> Dolichyl beta-D-glucosyl phosphate + MNXM9258  (intracellular)
   Genes: DIE2

14. R06263_c, EC 2.4.1.265
   Dolichyl phosphate + MNXM9258 <-> Dolichyl beta-D-glucosyl phosphate + MNXM9336  (intracellular)
   Genes: ALG8

15. Dolichyl-beta-D-glucosyl-phosphate dolichylphosphohydrolase, EC 3.1.4.48
   H2O + Dolichyl beta-D-glucosyl phosphate <-> H(+) + D-glucopyranose + Dolichyl phosphate  (intracellular)
   Genes: ALG5

16. MNXR16404_i, EC 3.2.1.84
   H2O + MNXM9298 <-> D-glucopyranose + MNXM9295  (intracellular)
   Genes: ROT2

17. MNXR16405_i, EC 3.2.1.84
   H2O + MNXM9295 <-> D-glucopyranose + MNXM6479  (intracellular)
   Genes: ROT2

18. R05982_c, EC 3.2.1.113
   4 H2O + MNXM6479 <-> 4 D-mannopyranose + MNXM9328  (intracellular)
   Genes: MNL2 or MNS1

19. MNXR16403_i, EC 3.2.1.106
   H2O + MNXM9288 <-> D-glucopyranose + MNXM9298  (intracellular)
   Genes: CWH41

20. glycosyl transferase family 1 protein, EC 2.4.1.131
   GDP-alpha-D-mannose + MNXM9326 <-> GDP(2-) + (alpha-D-Mannosyl)4-beta-D-mannosyl-diacetylchitobiosyldiphosphodolichol  (intracellular)
   Genes: ALG11

21. GDPmannose:glycolipid 1,3-alpha-D-mannosyltransferase, EC 2.4.1.132
   GDP(2-) + alpha-D-Mannosyl-beta-D-mannosyl-diacetylchitobiosyldiphosphodolichol <-> beta-D-Mannosyldiacetylchitobiosyldiphosphodolichol + GDP-alpha-D-mannose  (intracellular)
   Genes: ALG2

22. GDPmannose:chitobiosyldiphosphodolichol beta-D-mannosyltransferase, EC 2.4.1.142
   GDP(2-) + beta-D-Mannosyldiacetylchitobiosyldiphosphodolichol <-> N,N'-Diacetylchitobiosyldiphosphodolichol + GDP-alpha-D-mannose  (intracellular)
   Genes: ALG1

23. GDP-mannose:glycolipid 1,2-alpha-D-mannosyltransferase, EC 2.4.1.131
   GDP-alpha-D-mannose + MNXM9296 <-> GDP(2-) + MNXM9326  (intracellular)
   Genes: ALG11

24. GDP-D-mannose:D-Man-alpha-(1->3)-D-Man-beta-(1->4)-D-GlcNAc-beta-(1->4)-D-GlcNAc-diphosphodolichol alpha-6-mannosyltransferase, EC 2.4.1.257
   GDP(2-) + MNXM9296 <-> alpha-D-Mannosyl-beta-D-mannosyl-diacetylchitobiosyldiphosphodolichol + GDP-alpha-D-mannose  (intracellular)
   Genes: ALG2

25. R05976_c, EC 2.4.99.18
   Dolichyl diphosphate + MNXM9288 <-> Protein asparagine + MNXM9308  (intracellular)
   Genes: STT3 or OST6 or WBP1 or OST2 or OST3 or SWP1 or OST1

Subsystem: N-Glycan biosynthesis